Enzyme: Cnksr1
Organism: Mus musculus (translated from human by orthology)
Modification: phosphorylation

Substrates and sites (the sources may list a subunit or partner of the modifying enzyme):
Raf1: Thr269 [KEA; PMID 11134016]